L-serine biosynthesis in Methanohalophilus halophilus

Class: Amino-acid biosynthesis. Proteins placed by automatic annotation (unreviewed entries).

Sub-pathway: L-serine from 3-phospho-D-glycerate
Step 1 of 3: phosphoglycerate dehydrogenase (EC 1.1.1.95). Genes: BHR79_06035 (A0A1L3Q2I0)
  (2R)-3-phosphoglycerate + NAD(+) = 3-phosphooxypyruvate + NADH + H(+) [RHEA:12641]

Not placed at a step:
Other members. Genes: BHR79_10210 (A0A1L3Q4X4)
